# Pyruvate metabolism - Plasmodium vivax
KEGG pathway pvx00620
Organism: Plasmodium vivax (Eukaryotes > Protists > Alveolates > Apicomplexans)
The steps and any description are KEGG's general ones. This genome's genes are matched to them by orthology.
Class: Metabolism > Carbohydrate metabolism

## Pyruvate oxidation, pyruvate => acetyl-CoA (module M00307, complete in this genome)
1. Pyruvate + Thiamin diphosphate => 2-(alpha-Hydroxyethyl)thiamine diphosphate. Pyruvate + Thiamin diphosphate <=> 2-(alpha-Hydroxyethyl)thiamine diphosphate + CO2 (R00014, EC 1.2.4.1). Catalysed by pyruvate dehydrogenase E1 component subunit alpha: PVX_091840; pyruvate dehydrogenase E1 component subunit beta: PVX_118170.
2. 2-(alpha-Hydroxyethyl)thiamine diphosphate + Enzyme N6-(lipoyl)lysine <=> [Dihydrolipoyllysine-residue acetyltransferase] S-acetyldihydrolipoyllysine + Thiamin diphosphate (R03270, EC 1.2.4.1). Catalysed by pyruvate dehydrogenase E1 component subunit alpha: PVX_091840; pyruvate dehydrogenase E1 component subunit beta: PVX_118170.
3. [Dihydrolipoyllysine-residue acetyltransferase] S-acetyldihydrolipoyllysine <=> Acetyl-CoA + Enzyme N6-(dihydrolipoyl)lysine. Acetyl-CoA + Enzyme N6-(dihydrolipoyl)lysine <=> CoA + [Dihydrolipoyllysine-residue acetyltransferase] S-acetyldihydrolipoyllysine (R02569, EC 2.3.1.12). Catalysed by pyruvate dehydrogenase E2 component (dihydrolipoyllysine-residue acetyltransferase): PVX_001900.
* Alternative to steps 1-3: Pyruvate => Acetyl-CoA. Pyruvate + CoA + NAD+ <=> Acetyl-CoA + CO2 + NADH + H+ (R00209, EC 1.2.1.104). Catalysed by pyruvate dehydrogenase E1 component subunit alpha: PVX_091840; pyruvate dehydrogenase E1 component subunit beta: PVX_118170; dihydrolipoyl dehydrogenase: PVX_100555, PVX_089610; pyruvate dehydrogenase E2 component (dihydrolipoyllysine-residue acetyltransferase): PVX_001900.
4. Enzyme N6-(dihydrolipoyl)lysine <=> Enzyme N6-(lipoyl)lysine. Enzyme N6-(dihydrolipoyl)lysine + NAD+ <=> Enzyme N6-(lipoyl)lysine + NADH + H+ (R07618, EC 1.8.1.4). Catalysed by dihydrolipoyl dehydrogenase: PVX_100555, PVX_089610.

## Further reactions
* Phosphoenolpyruvate => Oxaloacetate. Orthophosphate + Oxaloacetate <=> H2O + Phosphoenolpyruvate + CO2 (R00345, EC 4.1.1.31). Catalysed by phosphoenolpyruvate carboxylase: PVX_085200.
* Phosphoenolpyruvate => Pyruvate. ATP + Pyruvate <=> ADP + Phosphoenolpyruvate (R00200, EC 2.7.1.40). Catalysed by pyruvate kinase: PVX_110905, PVX_114445.
* Acetyl phosphate => Acetate. Acetyl phosphate + H2O <=> Acetate + Orthophosphate (R00317, EC 3.6.1.7). Catalysed by acylphosphatase: PVX_091225.
* Acetate <=> Acetyl adenylate. ATP + Acetate <=> Diphosphate + Acetyl adenylate (R00316, EC 6.2.1.1). Catalysed by acetyl-CoA synthetase: PVX_114495.
* Acetyl adenylate <=> Acetyl-CoA. Acetyl adenylate + CoA <=> AMP + Acetyl-CoA (R00236, EC 6.2.1.1). Catalysed by acetyl-CoA synthetase: PVX_114495.
* Acetyl-CoA => Acetoacetyl-CoA. 2 Acetyl-CoA <=> CoA + Acetoacetyl-CoA (R00238, EC 2.3.1.9). Catalysed by acetyl-CoA C-acetyltransferase: PVX_117935.
* Acetyl-CoA => Malonyl-CoA. ATP + Acetyl-CoA + HCO3- <=> ADP + Orthophosphate + Malonyl-CoA (R00742, EC 6.4.1.2). Catalysed by acetyl-CoA carboxylase / biotin carboxylase 1: PVX_116985.
* Oxaloacetate <=> Phosphoenolpyruvate. ATP + Oxaloacetate <=> ADP + Phosphoenolpyruvate + CO2 (R00341, EC 4.1.1.49). Catalysed by phosphoenolpyruvate carboxykinase (ATP): PVX_083035.
* Phosphoenolpyruvate => Pyruvate. Nucleoside triphosphate + Pyruvate <=> NDP + Phosphoenolpyruvate (R02320, EC 2.7.1.40). Catalysed by pyruvate kinase: PVX_110905, PVX_114445.
* (S)-Malate <=> Fumarate. (S)-Malate <=> Fumarate + H2O (R01082, EC 4.2.1.2). Catalysed by fumarate hydratase, class I: PVX_099805.
* (S)-Malate <=> Oxaloacetate. (S)-Malate + FAD <=> Oxaloacetate + FADH2 (R01257, EC 1.1.5.4). Catalysed by malate dehydrogenase (quinone): PVX_113980.
* (R)-S-Lactoylglutathione => (R)-Lactate. (R)-S-Lactoylglutathione + H2O <=> Glutathione + (R)-Lactate (R01736, EC 3.1.2.6). Catalysed by hydroxyacylglutathione hydrolase: PVX_000925, PVX_084315.
* (R)-S-Lactoylglutathione <=> Methylglyoxal. (R)-S-Lactoylglutathione <=> Glutathione + Methylglyoxal (R02530, EC 4.4.1.5). Catalysed by lactoylglutathione lyase: PVX_091330, PVX_113400.

## Modules complete in this genome
* Pyruvate oxidation, pyruvate => acetyl-CoA (M00307)
